EMBL GEMs Kaistia granuli DSM 23481 Ko04, a genome-scale metabolic model of Kaistia granuli DSM 23481 Ko04: subsystems with one or two reactions
The model file names no subsystems; reactions are grouped by the subsystem or pathway that their identifiers have in BiGG, VMH, KEGG or MetaCyc, so a group may be only a fragment of its pathway.

Benzoate degradation
- Coenzyme A + 3-Oxoadipyl-CoA → Acetyl-CoA + Succinyl-CoA in the cytosol. 3-oxoadipyl-CoA thiolase (EC 2.3.1.174), encoded by WP_018183311.1.

Vitamins & Cofactor Biosynthesis
- Acyl carrier protein + H2O → Apoprotein + H+ + Pantetheine 4'-phosphate in the cytosol. [acyl-carrier-protein] phosphodiesterase (EC 3.1.4.14), encoded by WP_018184348.1.

Propanoate metabolism
- ATP + Coenzyme A + Propionate (n-C3:0) → AMP + Propanoyl-CoA + Diphosphate in the cytosol. Acetyl-CoA synthase (propionate) (EC 6.2.1.17), encoded by WP_040877941.1.
- Coenzyme A + Nicotinamide adenine dinucleotide + (S)-Methylmalonate semialdehyde → CO2 + Nicotinamide adenine dinucleotide - reduced + Propanoyl-CoA in the cytosol. (S)-Methylmalonate semialdehyde:NAD+ oxidoreductase (CoA-propanoylating) (EC 1.2.1.27), encoded by WP_018181990.1 or WP_026304222.1.

Purine metabolism (De novo)
- 5-amino-1-(5-phospho-D-ribosyl)imidazole + ATP + CO2 + H2O → 5-amino-1-(5-phospho-D-ribosyl)imidazole-4-carboxylate + ADP + 2 H+ + Phosphate in the cytosol. Phosphoribosylaminoimidazole carboxylase  ATP dependent, encoded by WP_018181482.1 and WP_083931026.1.

IMP Biosynthesis
- 5-amino-1-(5-phospho-D-ribosyl)imidazole + CO2 ⇌ 5-amino-1-(5-phospho-D-ribosyl)imidazole-4-carboxylate + H+ in the cytosol. Phosphoribosylaminoimidazole carboxylase (EC 4.1.1.21), encoded by WP_018181482.1 and WP_083931026.1.

Stickland Reaction
- 2-Oxoglutarate + D-Alanine ⇌ D-Glutamate + Pyruvate in the cytosol. D-alanine transaminase (EC 2.6.1.21), encoded by WP_018181606.1.

Redox Metabolism
- Formaldehyde + H2O + Nicotinamide adenine dinucleotide → Formate + 2 H+ + Nicotinamide adenine dinucleotide - reduced in the cytosol. Aldehyde dehydrogenase  formaldehyde  NAD (EC 1.2.1.46), encoded by WP_018184859.1.

beta-Alanine metabolism
- Beta-Alanine + Pyruvate ⇌ L-Alanine + Malonate semialdehyde in the cytosol. B alanine pyruvate aminotransferase (EC 2.6.1.18), no gene assigned.

Alanine, aspartate and glutamate metabolism
- L-Aspartate + H+ → L-Alanine + CO2 in the cytosol. Aspartate 4-decarboxylase (EC 4.1.1.12), encoded by WP_018183390.1.
- Pyruvate + L-Serine ⇌ L-Alanine + Hydroxypyruvate in the cytosol. Serine-pyruvate aminotransferase (EC 2.6.1.51), encoded by WP_018183857.1.

Glycine, serine and threonine metabolism
- Betaine aldehyde + H2O + Nicotinamide adenine dinucleotide → Glycine betaine + 2 H+ + Nicotinamide adenine dinucleotide - reduced in the cytosol. Betaine-aldehyde dehydrogenase (EC 1.2.1.8), encoded by WP_018183767.1 or WP_018183851.1.
- Hydrogen sulfide + L-Serine → L-Cysteine + H2O in the cytosol. L-cysteine (EC 4.2.1.22), encoded by WP_018183407.1.

Alternate Carbon and Nitrogen source, Amines and Polyamines Metabolism
- Betaine aldehyde + H2O + Nicotinamide adenine dinucleotide phosphate → Glycine betaine + 2 H+ + Nicotinamide adenine dinucleotide phosphate - reduced in the cytosol. Betaine-aldehyde dehydrogenase (EC 1.2.1.8), encoded by WP_018183851.1.
- H2O + Choline sulfate → Choline + H+ + Sulfate in the cytosol. CHOLINE-SULFATASE-RXN (EC 3.1.6.6), encoded by WP_018184603.1.

Butanoate metabolism
- Nicotinamide adenine dinucleotide + R R 2 3 Butanediol ⇌ H+ + Nicotinamide adenine dinucleotide - reduced + R Acetoin in the cytosol. R R  butanediol dehydrogenase (EC 1.1.1.4), encoded by WP_018181207.1.
- CO2 + H2O ⇌ H+ + Bicarbonate in the cytosol. HCO3 equilibration reaction (EC 4.2.1.1), encoded by WP_018183292.1 (can also be spontaneous).

Aromatic Compounds Degradation, Toluene Pathway
- O2 + Catechol → 2-Hydroxymuconate semialdehyde in the cytosol. Catechol 2 3 dioxygenase (EC 1.13.11.2), no gene assigned.
- H2O + 2-Hydroxymuconate semialdehyde → Formate + 2 H+ + 2-Oxopent-4-enoate in the cytosol. 2 hydroxymuconic semi aldehyde (EC 3.7.1.9), encoded by WP_018185224.1.

Cellulose Metabolism
- Phosphate + Cellobiose ⇌ D-Glucose 1-phosphate + D-Glucose in the cytosol. Cellobiose phosphorylase (EC 2.4.1.20), encoded by WP_018181231.1.

Other function
- Choline + Flavin adenine dinucleotide oxidized → Betaine aldehyde + Flavin adenine dinucleotide reduced in the cytosol. Choline dehydrogenase  FAD dependent (EC 1.1.99.1), encoded by WP_018183768.1.

Folate biosynthesis
- Dihydroneopterin → Glycolaldehyde + 2 Amino 4 hydroxy 6 hydroxymethyl 7 8 dihydropteridine in the cytosol. Dihydroneopterin aldolase, encoded by WP_018184944.1 or WP_018184945.1.
- 4-Aminobenzoate + 2 Amino 4 hydroxy 6 hydroxymethyl 7 8 dihydropteridine → Dihydropteroate + H2O in the cytosol. Dihydropteroate synthase, encoded by WP_018184946.1.

Riboflavin metabolism
- GTP + 3 H2O → Formate + 2 H+ + Diphosphate + 2 5 Diamino 6 hydroxy 4 5 phosphoribosylamino pyrimidine in the cytosol. GTP cyclohydrolase II, encoded by WP_018181971.1.
- H+ + H2O + 2 5 Diamino 6 hydroxy 4 5 phosphoribosylamino pyrimidine → 5-Amino-6-(5'-phosphoribosylamino)uracil + Ammonium in the cytosol. Diaminohydroxyphosphoribosylaminopyrimidine deaminase, encoded by WP_018181791.1.

Valine, leucine and isoleucine degradation
- H2O + 2-Methylprop-2-enoyl-CoA → (S)-3-Hydroxyisobutyryl-CoA in the cytosol. 3-hydroxyacyl-CoA dehydratase (3-hydroxyisobutyryl-CoA) (mitochondria) (EC 4.2.1.17), no gene assigned.

Fatty acid synthesis
- 3 H+ + Malonyl-[acyl-carrier protein] + 2 Nicotinamide adenine dinucleotide phosphate - reduced + Octadecanoyl-ACP (n-C18:0ACP) → Acyl carrier protein + CO2 + H2O + 2 Nicotinamide adenine dinucleotide phosphate + Eicosanoyl-ACP (n-C20:0) in the cytosol. Fatty acid biosynthesis (n-C20:0), no gene assigned.

Methane metabolism
- Formate + Nicotinamide adenine dinucleotide → CO2 + Nicotinamide adenine dinucleotide - reduced in the cytosol. Formate dehydrogenase (EC 1.2.1.2), encoded by WP_018181561.1 and WP_018181562.1 and WP_018181563.1 and WP_018181565.1.

Sulfur metabolism
- Reduced FMN + O2 + Taurine → Aminoacetaldehyde + FMN + H+ + H2O + Sulfite in the cytosol. FMNH2 dependent monooxygenase, encoded by WP_018182050.1.
- 2 Reduced glutathione + Thiosulfate ⇌ Oxidized glutathione + Hydrogen sulfide + Sulfite in the cytosol. Thiosulfate Reductase (EC 2.8.1.3), no gene assigned.

Energy Metabolism
- 2 Fe3+ [extracellular space] + Ubiquinol [cytosol] → 2 Fe2+ [extracellular space] + 2 H+ [extracellular space] + Ubiquinone [cytosol]. Quinon:iron(III) oxidoreductase, no gene assigned.
- 3 H+ [cytosol] + Nicotinamide adenine dinucleotide - reduced [cytosol] + Ubiquinone [cytosol] → Nicotinamide adenine dinucleotide [cytosol] + 2 H+ [extracellular space] + Ubiquinol [cytosol]. NADH dehydrogenase, encoded by WP_018183884.1 or WP_018185345.1.

Membrane bioenergetics
- FMN + H+ + Nicotinamide adenine dinucleotide phosphate - reduced → Nicotinamide adenine dinucleotide phosphate + Flavin mononucleotide reduced in the cytosol. FMN reductase  NADPH dependent, no gene assigned.

Galactose metabolism
- Alpha-D-Galactose 1-phosphate + H+ + UTP ⇌ Diphosphate + UDPgalactose in the cytosol. Galactose 1 phosphate uridylyltransferase (EC 2.7.7.64), no gene assigned.

Glyoxylate Metabolism
- Glyoxylate + H+ + Nicotinamide adenine dinucleotide - reduced → Glycolate + Nicotinamide adenine dinucleotide in the cytosol. Glycolate dehydrogenase (NAD) (EC 1.1.1.79), encoded by WP_018184795.1.
- Glyoxylate + H+ + Nicotinamide adenine dinucleotide phosphate - reduced → Glycolate + Nicotinamide adenine dinucleotide phosphate in the cytosol. Glycolate dehydrogenase (NADP) (EC 1.1.1.79), encoded by WP_018184795.1.

Calvin cycle/Pentose phosphate pathway
- (R)-S-Lactoylglutathione ⇌ Reduced glutathione + Methylglyoxal in the cytosol. Glyoxalase I; Ni-dependent (EC 4.4.1.5), encoded by WP_018181507.1.

Purine metabolism
- Guanosine + H2O → Guanine + D-Ribose in the cytosol. Gnnuc (EC 3.2.2.8), encoded by WP_018183940.1.

Glutathione metabolism
- 2 Reduced glutathione + Hydrogen peroxide → Oxidized glutathione + 2 H2O in the cytosol. Glutathione peridoxase (EC 1.11.1.9), encoded by WP_018185117.1.
- ATP + 2 H2O + 5-Oxoproline → ADP + L-Glutamate + H+ + Phosphate in the cytosol. 5-Oxoproline amidohydrolase (ATP-hydrolysing) (ir) (EC 3.5.2.9), encoded by WP_018181560.1 or WP_018183535.1.

ICIT transport
- H+ [extracellular space] + Isocitrate [extracellular space] ⇌ H+ [cytosol] + Isocitrate [cytosol]. Isocitrate transport inout via proton symport, no gene assigned.

Channel-type facilitator
- Potassium [cytosol] + H+ [extracellular space] → H+ [cytosol] + Potassium [extracellular space]. Potassium transport out via proton antiport, encoded by WP_018182924.1 or WP_018182925.1 or WP_018182926.1 or WP_018184077.1 or WP_018184078.1 or WP_018184080.1.

Starch and sucrose metabolism
- H2O + Maltose → 2 D-Glucose in the cytosol. Alpha glucosidase (EC 3.2.1.20), encoded by WP_018181082.1.

Inositol phosphate metabolism
- D-Glucose 6-phosphate → 1D-myo-Inositol 1-phosphate in the cytosol. Myo Inositol 1 phosphate synthase (EC 5.5.1.4), encoded by WP_018181119.1.

1 2 Propanediol Catabolism
- Coenzyme A + Nicotinamide adenine dinucleotide + Propanal ⇌ H+ + Nicotinamide adenine dinucleotide - reduced + Propanoyl-CoA in the cytosol. Methylmalonate-semialdehyde dehydrogenase (propanol) (EC 1.2.1.87), encoded by WP_026304222.1.

Inositol Metabolism
- Coenzyme A + Malonate semialdehyde + Nicotinamide adenine dinucleotide → Acetyl-CoA + CO2 + Nicotinamide adenine dinucleotide - reduced in the cytosol. Methylmalonate-semialdehyde dehydrogenase (malonic semialdehyde) (EC 1.2.1.27), encoded by WP_026304222.1.

Nicotinate and nicotinamide metabolism
- H+ + Nicotinate + 5-Phospho-alpha-D-ribose 1-diphosphate → Nicotinate D-ribonucleotide + Diphosphate in the cytosol. NAPRTase (EC 2.4.2.11), encoded by WP_018183004.1.

Other
- H+ + Ammonia ⇌ Ammonium in the cytosol. Ammomnium proton dissociation, spontaneous (no gene).

Biomass and maintenance functions
- ATP + H2O → ADP + H+ + Phosphate in the cytosol. Nucleoside-triphosphatase (ATP) (EC 3.6.4.9), encoded by WP_018181290.1 or WP_018182249.1 or WP_051094331.1.
- ATP + H2O → ADP + H+ + Phosphate in the cytosol. ATP maintenance requirement (EC 3.6.1.15, 3.6.1.3, 3.6.1.5), spontaneous (no gene).

Amino Acid Metabolism
- N2-Acetyl-L-ornithine + L-Glutamate ⇌ N-Acetyl-L-glutamate + Ornithine in the cytosol. Ornithine transacetylase (EC 2.3.1.35), encoded by WP_018183377.1 or WP_018183440.1.

Gluconeogenesis
- H+ + Pyruvate + Lipoamide → CO2 + S-Acetyldihydrolipoamide in the cytosol. Pyruvate dehydrogenase (lipoamide) (EC 1.2.4.1), encoded by WP_018181594.1.
- Coenzyme A + S-Acetyldihydrolipoamide ⇌ Acetyl-CoA + Dihydrolipoamide in the cytosol. Pyruvate dehydrogenase (dihydrolipoamide) reversible (EC 2.3.1.12), no gene assigned.

Phenylalanine metabolism
- H+ + L-Phenylalanine → CO2 + Phenethylamine in the cytosol. L-Phenylalanine carboxy-lyase (EC 4.1.1.53), encoded by WP_018183393.1.
- H2O + O2 + Phenethylamine → Hydrogen peroxide + Ammonium + Phenylacetaldehyde in the cytosol. Phenethylamine oxidase (EC 1.4.3.6), no gene assigned.

Respiration
- ATP + Diphosphate → ADP + Inorganic triphosphate in the cytosol. Polyphosphate kinase, encoded by WP_018184289.1 or WP_018185315.1.
- ATP + Phosphate → ADP + Diphosphate in the cytosol. Polyphosphate kinase, encoded by WP_018185315.1.

Vitamin B6 metabolism
- O2 + Pyridoxine → Hydrogen peroxide + Pyridoxal in the cytosol. Pyridoxine oxidase (EC 1.4.3.5), encoded by WP_018182602.1.

Pyridoxine Metabolism
- 2 Hydrogen peroxide + Pyridoxamine → 2 H2O + Ammonium + 0.5 O2 + Pyridoxal in the cytosol. Pyridoxal oxidase (EC 1.4.3.5), encoded by WP_018182602.1.

ATP-driven transport
- ATP [cytosol] + H2O [cytosol] + Raffinose [extracellular space] → ADP [cytosol] + H+ [cytosol] + Phosphate [cytosol] + Raffinose [cytosol]. Raffinose transport via ABC system (import), encoded by WP_018182833.1 and WP_026304289.1 and WP_083931281.1.
- ATP [cytosol] + H2O [cytosol] + L-Threonine [extracellular space] → ADP [cytosol] + H+ [cytosol] + Phosphate [cytosol] + L-Threonine [cytosol]. L-threonine transport via ABC system, encoded by (WP_018182956.1 and WP_018182957.1 and WP_018182958.1 and WP_018184318.1 and WP_018184319.1) or (WP_018183129.1 and WP_018183131.1 and WP_018185126.1 and WP_018185127.1 and WP_026304662.1).

Raffinose Metabolism
- H2O + Raffinose → D-Fructose + Melibiose in the cytosol. Raffinose hydrolyzing enzyme (EC 3.2.1.26), encoded by WP_083931167.1.

Alternate Carbon source
- H2O + Raffinose → D-Fructose + Melibiose in the periplasm. Raffinose hydrolase (EC 3.2.1.26), encoded by WP_083931167.1.

Pentose and glucuronate interconversions
- ATP + D-Ribulose → ADP + H+ + D-Ribulose 5-phosphate in the cytosol. RBK Dr (EC 2.7.1.16, 2.7.1.47), encoded by WP_018181206.1 or WP_018182731.1.

Secondary transporters
- H+ [extracellular space] + D-Sorbitol [extracellular space] → H+ [cytosol] + D-Sorbitol [cytosol]. D sorbitol transport in via proton symport, no gene assigned.

Glycogen and sucrose metabolism
- D-Fructose 6-phosphate + UDPglucose → H+ + Sucrose 6-phosphate + UDP in the cytosol. Sucrose phosphate synthase (EC 2.4.1.14), encoded by WP_018184580.1.

Oxidoreduction of electron transfer metabolites
- H+ + Nicotinamide adenine dinucleotide phosphate - reduced + Succinyl-CoA ⇌ Coenzyme A + Nicotinamide adenine dinucleotide phosphate + Succinic semialdehyde in the cytosol. Succinyl-coA reductase (NADPH) (EC 1.2.1.76), encoded by WP_018184558.1.

SUCC transport
- ATP [cytosol] + H2O [cytosol] + Succinate [extracellular space] → ADP [cytosol] + H+ [cytosol] + Phosphate [cytosol] + Succinate [cytosol]. Succinate transport via ABC system, encoded by WP_018183210.1.

SUC transport
- ATP [cytosol] + H2O [cytosol] + Sucrose [extracellular space] → ADP [cytosol] + H+ [cytosol] + Phosphate [cytosol] + Sucrose [cytosol]. Sucrose transport in via ABC transport, no gene assigned.

Cofactor and Prosthetic Group Metabolism
- Hydrogen peroxide + Reduced thioredoxin → 2 H2O + Oxidized thioredoxin in the cytosol. Hydrogen peroxide reductase (thioredoxin) (EC 1.11.1.16), encoded by (WP_018184384.1 and WP_026304185.1) or (WP_018184384.1 and WP_051094140.1).

Thiamine metabolism
- H2O + Thiamin → 4-Amino-5-hydroxymethyl-2-methylpyrimidine + 4-Methyl-5-(2-hydroxyethyl)-thiazole + H+ in the cytosol. Thiaminase (EC 3.5.99.2), encoded by WP_040879035.1.

Tryptophan metabolism
- 2-Oxoglutarate + L-Tryptophan ⇌ L-Glutamate + Indolepyruvate in the cytosol. Tryptophan transaminase (EC 2.6.1.27), encoded by WP_018181469.1 or WP_018182017.1 or WP_018182867.1.

UREA CYCLE
- 2 H+ + H2O + Urea → CO2 + 2 Ammonium in the cytosol. Urease (EC 3.5.1.5), encoded by (WP_018183878.1 and WP_018183879.1 and WP_018183880.1) or (WP_018183376.1 and WP_018183875.1 and WP_018183877.1 and WP_018183878.1 and WP_018183879.1 and WP_018183880.1 and WP_018183883.1).

Transport, ABC system
- ATP [cytosol] + H2O [cytosol] + Urea [periplasm] → ADP [cytosol] + H+ [cytosol] + Phosphate [cytosol] + Urea [cytosol]. Urea transport via ABC system (periplasm), encoded by WP_018181067.1 and WP_018181069.1 and WP_018181070.1 and WP_018181072.1 and WP_040877960.1.

Xylan Metabolism
- H2O + Xylan (12 backbone units, 3 glcur side chain) → Xylan (4 backbone units, 1 glcur side chain) + Xylan (8 backbone units, 2 glcur side chain) in the extracellular space. Xylanase (endo-acting) (extracellular), encoded by WP_083930993.1.
- H2O + Xylan (8 backbone units, 2 glcur side chain) → 2 Xylan (4 backbone units, 1 glcur side chain) in the extracellular space. Xylanase (endo-acting) (extracellular), encoded by WP_083930993.1.